Organism: Chara braunii
Source: MapMan bin assignment (PLAZA 5.0)

NPR1-interactive transcription factor (1):
CBR_g10936

Regulatory protein (3):
CBR_g3, CBR_g7, CBR_g50767

MapMan bin: External stimuli response > pathogen > defense mechanisms > systemic acquired resistance (SAR)
Identifier: 26.9.3.1
Parent bin: External stimuli response > pathogen > defense mechanisms
Child terms with annotated genes: External stimuli response > pathogen > defense mechanisms > systemic acquired resistance (SAR) > NPR1-interactive transcription factor (TGA) (1); External stimuli response > pathogen > defense mechanisms > systemic acquired resistance (SAR) > regulatory protein (CBP60/SARD) (3)
